Pathway: Porphyrin metabolism - Christiangramia fulva
KEGG pathway grs00860
Organism: Christiangramia fulva (Prokaryotes > Bacteria > Bacteroidota > Christiangramia)
The steps and any description are KEGG's general ones. This genome's genes are matched to them by orthology.
Class: Metabolism > Metabolism of cofactors and vitamins

Heme biosynthesis, plants and bacteria, glutamate => heme (module M00121, complete in this genome)
1. L-Glutamate => L-Glutamyl-tRNA(Glu). tRNA(Glu) + L-Glutamate + ATP <=> L-Glutamyl-tRNA(Glu) + Diphosphate + AMP (R05578, EC 6.1.1.17). Catalysed by glutamyl-tRNA synthetase: C7S20_05910.
2. L-Glutamyl-tRNA(Glu) => (S)-4-Amino-5-oxopentanoate. L-Glutamyl-tRNA(Glu) + NADPH + H+ <=> (S)-4-Amino-5-oxopentanoate + tRNA(Glu) + NADP+ (R04109, EC 1.2.1.70). Catalysed by glutamyl-tRNA reductase: hemA (C7S20_06290).
3. (S)-4-Amino-5-oxopentanoate => 5-Aminolevulinate. 5-Aminolevulinate <=> (S)-4-Amino-5-oxopentanoate (R02272, EC 5.4.3.8). Catalysed by glutamate-1-semialdehyde 2,1-aminomutase: hemL (C7S20_08850).
4. 5-Aminolevulinate => Porphobilinogen. 2 5-Aminolevulinate <=> Porphobilinogen + 2 H2O (R00036, EC 4.2.1.24). Catalysed by porphobilinogen synthase: C7S20_06255.
5. Porphobilinogen => Hydroxymethylbilane. 4 Porphobilinogen + H2O <=> Hydroxymethylbilane + 4 Ammonia (R00084, EC 2.5.1.61). Catalysed by hydroxymethylbilane synthase: C7S20_06285.
6. Hydroxymethylbilane => Uroporphyrinogen III. Hydroxymethylbilane <=> Uroporphyrinogen III + H2O (R03165, EC 4.2.1.75). Catalysed by uroporphyrinogen-III synthase: C7S20_06280, C7S20_08075.
7. Uroporphyrinogen III => Coproporphyrinogen III. Uroporphyrinogen III <=> Coproporphyrinogen III + 4 CO2 (R03197, EC 4.1.1.37). Catalysed by uroporphyrinogen decarboxylase: hemE (C7S20_06275).
8. Coproporphyrinogen III => Protoporphyrinogen IX. Coproporphyrinogen III + Oxygen <=> Protoporphyrinogen IX + 2 CO2 + 2 H2O (R03220, EC 1.3.3.3). Catalysed by coproporphyrinogen III oxidase: C7S20_06265. Alternatively: Coproporphyrinogen III + 2 S-Adenosyl-L-methionine <=> Protoporphyrinogen IX + 2 CO2 + 2 L-Methionine + 2 5'-Deoxyadenosine (R06895, EC 1.3.98.3). Catalysed by oxygen-independent coproporphyrinogen III oxidase: hemN (C7S20_03370).
9. Protoporphyrinogen IX => Protoporphyrin. Protoporphyrinogen IX + 3 Acceptor <=> Protoporphyrin + 3 Reduced acceptor (R12605, EC 1.3.99.-). Catalysed by protoporphyrinogen IX oxidase: C7S20_06320.
10. Protoporphyrin => Heme. Protoporphyrin + Fe2+ <=> Heme + 2 H+ (R00310, EC 4.98.1.1). Catalysed by protoporphyrin/coproporphyrin ferrochelatase: C7S20_06305.

Siroheme biosynthesis, glutamyl-tRNA => siroheme (module M00846, partly present)
1. L-Glutamyl-tRNA(Glu) => (S)-4-Amino-5-oxopentanoate. Reaction R04109 (hemA), as in step 2 of module M00121.
2. (S)-4-Amino-5-oxopentanoate => 5-Aminolevulinate. Reaction R02272 (hemL), as in step 3 of module M00121.
3. 5-Aminolevulinate => Porphobilinogen. Reaction R00036 (C7S20_06255), as in step 4 of module M00121.
4. Porphobilinogen => Hydroxymethylbilane. Reaction R00084 (C7S20_06285), as in step 5 of module M00121.
5. Hydroxymethylbilane => Uroporphyrinogen III. Reaction R03165 (C7S20_06280, C7S20_08075), as in step 6 of module M00121.
6. Uroporphyrinogen III => Precorrin 2. 2 S-Adenosyl-L-methionine + Uroporphyrinogen III <=> 2 S-Adenosyl-L-homocysteine + Precorrin 2 (R03194, EC 2.1.1.107). Catalysed by uroporphyrin-III C-methyltransferase: cobA (C7S20_09520).
7. Precorrin 2 => Sirohydrochlorin. Precorrin 2 + NAD+ <=> Sirohydrochlorin + NADH + H+ (R03947, EC 1.3.1.76). Catalysed by precorrin-2 dehydrogenase: C7S20_09525.
8. Sirohydrochlorin => Siroheme. Reaction R02864. No gene is listed for this step.

Further reactions
- Cob(II)yrinate a,c diamide => Adenosyl cobyrinate a,c diamide. 2 ATP + 2 Cob(II)yrinate a,c diamide + [Reduced NADPH---hemoprotein reductase] <=> 2 Triphosphate + 2 Adenosyl cobyrinate a,c diamide + [Oxidized NADPH---hemoprotein reductase] (R12184, EC 2.5.1.17). Catalysed by cob(I)alamin adenosyltransferase: C7S20_10935.
- Coproporphyrin III => Fe-coproporphyrin III. Fe-coproporphyrin III + 2 H+ <=> Coproporphyrin III + Fe2+ (R11329, EC 4.99.1.9). Catalysed by protoporphyrin/coproporphyrin ferrochelatase: C7S20_06305.
- Cob(I)yrinate a,c diamide => Adenosyl cobyrinate a,c diamide. Cob(I)yrinate a,c diamide + ATP <=> Adenosyl cobyrinate a,c diamide + Triphosphate (R05220, EC 2.5.1.17). Catalysed by cob(I)alamin adenosyltransferase: C7S20_10935.
- Uroporphyrinogen I => Coproporphyrinogen I. Uroporphyrinogen I <=> Coproporphyrinogen I + 4 CO2 (R04972, EC 4.1.1.37). Catalysed by uroporphyrinogen decarboxylase: hemE.
- Protoporphyrin => Magnesium protoporphyrin. ATP + Protoporphyrin + Magnesium cation + H2O <=> ADP + Orthophosphate + Magnesium protoporphyrin + 2 H+ (R03877, EC 6.6.1.1). Catalysed by magnesium chelatase subunit I: C7S20_17295.
- Bilirubin beta-diglucuronide => D-Urobilinogen. Bilirubin beta-diglucuronide + 2 H2O + 3 Reduced acceptor <=> D-Urobilinogen + 2 D-Glucuronate + 3 Acceptor (R04979, EC 3.2.1.31). Catalysed by beta-glucuronidase: C7S20_12395.
- Heme => Heme O. Heme + H2O + trans,trans-Farnesyl diphosphate <=> Heme O + Diphosphate (R07411, EC 2.5.1.141). Catalysed by heme o synthase: cyoE (C7S20_08600).
- Heme O => Heme A. Heme O + H2O + 2 Acceptor <=> Heme A + 2 Reduced acceptor (R07412, EC 1.17.99.9). Catalysed by heme a synthase: C7S20_11450.
- Cob(I)alamin => Cobamide coenzyme. ATP + Cob(I)alamin <=> Triphosphate + Cobamide coenzyme (R01492, EC 2.5.1.17). Catalysed by cob(I)alamin adenosyltransferase: C7S20_10935.
- Cobinamide => Adenosyl cobinamide. ATP + Cobinamide <=> Triphosphate + Adenosyl cobinamide (R07268, EC 2.5.1.17). Catalysed by cob(I)alamin adenosyltransferase: C7S20_10935.

Modules complete in this genome
- Heme biosynthesis, plants and bacteria, glutamate => heme (M00121)
